A KEGG organism pathway
Organism: Oncorhynchus nerka (sockeye salmon) (Eukaryotes > Animals > Fishes > other Teleostei)
The steps and any description are KEGG's general ones. This genome's genes are matched to them by orthology.

[Reaction sequence 1 (genes listed for only part of it)]
Step 1: D-Glucose 1-phosphate => UDP-glucose. UTP + D-Glucose 1-phosphate <=> Diphosphate + UDP-glucose (R00289, EC 2.7.7.9). Catalysed by UTP--glucose-1-phosphate uridylyltransferase: 115103854, 115103897.
Step 2: UDP-glucose => UDP-glucuronate. UDP-glucose + H2O + 2 NAD+ <=> UDP-glucuronate + 2 NADH + 2 H+ (R00286, EC 1.1.1.22). Catalysed by UDPglucose 6-dehydrogenase: 115101431, 115136406.
Step 3: UDP-glucuronate <=> beta-D-Glucuronoside. UDP-glucuronate + ROH <=> UDP + beta-D-Glucuronoside (R01383, EC 2.4.1.17). Catalysed by glucuronosyltransferase: 115105666, 115112194, 115113613, 115114346, 115116354, 115118706, 115121523, 115121524, 115122635, 115122716, 115122717, 115131067, 115133621, 115138006, 115145134.
Step 4: beta-D-Glucuronoside => D-Glucuronate. H2O + beta-D-Glucuronoside <=> D-Glucuronate + Alcohol (R01478, EC 3.2.1.31). Catalysed by beta-glucuronidase: 115105382, 115136236; klotho: kl (115124247).
Step 5: D-Glucuronate <=> L-Gulonate. L-Gulonate + NADP+ <=> D-Glucuronate + NADPH + H+ (R01481, EC 1.1.1.2). Catalysed by alcohol dehydrogenase (NADP+): 115108631, 115140150, akr1a1b (115145365).
Step 6: L-Gulonate <=> L-Gulono-1,4-lactone. L-Gulono-1,4-lactone + H2O <=> L-Gulonate (R02933, EC 3.1.1.17). Catalysed by gluconolactonase: rgn (115127930).
Step 7: L-Gulono-1,4-lactone => Ascorbate. Reaction R03184 then R00647 or R10053. No gene is listed for this step.

[Reaction sequence 2 (genes listed for only part of it)]
Step 1: myo-Inositol => D-Glucuronate. myo-Inositol + Oxygen <=> D-Glucuronate + H2O (R01184, EC 1.13.99.1). Catalysed by inositol oxygenase: miox (115114973).
Step 2: D-Glucuronate <=> D-Glucuronate 1-phosphate. ATP + D-Glucuronate <=> ADP + D-Glucuronate 1-phosphate (R01476, EC 2.7.1.43). Catalysed by glucuronokinase: gkup (115141705).
Step 3: D-Glucuronate 1-phosphate => UDP-glucuronate. Reaction R01381. No gene is listed for this step.

[Further reactions]
- L-Galactose => L-Galactono-1,4-lactone. L-Galactose + NAD+ <=> L-Galactono-1,4-lactone + NADH + H+ (R07675, EC 1.1.1.122). Catalysed by D-threo-aldose 1-dehydrogenase: 115121666, hsd17b14 (115126931).
- UDP-glucuronate => D-Glucuronate. UDP-glucuronate + H2O <=> UDP + D-Glucuronate (R08615, EC 2.4.1.17). Catalysed by glucuronosyltransferase: 115105666, 115112194, 115113613, 115114346, 115116354, 115118706, 115121523, 115121524, 115122635, 115122716, 115122717, 115131067, 115133621, 115138006, 115145134.
- D-Glucuronolactone <=> D-Glucarate. D-Glucuronolactone + NAD+ + 2 H2O <=> D-Glucarate + NADH + H+ (R02957, EC 1.2.1.3). Catalysed by aldehyde dehydrogenase (NAD+): 115102563, 115102664, aldh3a2b (115106814), aldh16a1 (115110049), 115124881, 115125326, 115129275; aldehyde dehydrogenase family 9 member A1: aldh9a1a.1 (115108629), aldh9a1b (115114631); aldehyde dehydrogenase family 7 member A1: aldh7a1 (115118459).
- 2,5-Dioxopentanoate <=> 2-Oxoglutarate. 2,5-Dioxopentanoate + NADP+ + H2O <=> 2-Oxoglutarate + NADPH + H+ (R00264, EC 1.2.1.3). Catalysed by aldehyde dehydrogenase (NAD+): 115102563, 115102664, aldh3a2b, aldh16a1, 115124881, 115125326, 115129275.

[Compounds on the reference map, across all species]
Pyruvate; 2-Oxoglutarate; UDP-glucose; Ascorbate; GDP-mannose; myo-Inositol; UDP-glucuronate; D-Glucuronate; D-Arabinose; D-Xylulose 5-phosphate; L-Arabinose; D-Galacturonate; 2,5-Dioxopentanoate; L-Arabinonate; D-Tagaturonate; UDP-D-galacturonate; 3-Dehydro-L-gulonate; D-Arabinono-1,4-lactone; 5-Dehydro-4-deoxy-D-glucarate; 2-Dehydro-3-deoxy-L-arabinonate; L-Gulonate; D-Glucarate; D-Arabinonate; D-Galactarate; L-Gulono-1,4-lactone; Monodehydroascorbate; L-Ribulose 5-phosphate; L-Arabinono-1,4-lactone; L-Galactono-1,4-lactone; 2-Hydroxy-3-oxopropanoate; Threonate; L-Galactose; GDP-L-galactose; D-Glucuronolactone; beta-D-Glucuronoside; 3-Dehydro-L-threonate; L-xylo-Hexulonolactone; L-Xylulose 5-phosphate; 2-Dehydro-3-deoxy-D-xylonate; 2-Dehydro-3-deoxy-D-glucarate; 1-Phospho-alpha-D-galacturonate; (4R,5S)-4,5,6-Trihydroxy-2,3-dioxohexanoate; D-Glucuronate 1-phosphate; L-Xylonate; L-Lyxonate; Dehydroascorbate; Dehydro-D-arabinono-1,4-lactone; 3-Dehydro-L-gulonate 6-phosphate; L-Gulose; L-Gulose 1-phosphate; GDP-L-gulose; beta-L-Galactose 1-phosphate; L-Galactonate; L-Ascorbate 6-phosphate; D-Galactaro-1,5-lactone; D-Galactaro-1,4-lactone; L-Galactono-1,5-lactone

This pathway is Ascorbate and aldarate metabolism - Oncorhynchus nerka (sockeye salmon).
KEGG pathway one00053
Class: Metabolism > Carbohydrate metabolism

[Related pathways]
- Citrate cycle (TCA cycle); Pentose and glucuronate interconversions; Fructose and mannose metabolism; Amino sugar and nucleotide sugar metabolism; Glyoxylate and dicarboxylate metabolism
